S-adenosylmethioninamine biosynthesis in Mangrovimicrobium sediminis

Class: Amine and polyamine biosynthesis. Proteins placed by automatic annotation (unreviewed entries).

Sub-pathway: S-adenosylmethioninamine from S-adenosyl-L-methionine
Step 1 of 1: adenosylmethionine decarboxylase (EC 4.1.1.50). Genes: speD (E4634_15095, A0A4Z0LYH5)
  S-adenosyl-L-methionine + H(+) = S-adenosyl 3-(methylsulfanyl)propylamine + CO2 [RHEA:15981]
